MapMan bin: Carbohydrate metabolism > starch metabolism > degradation > phosphorylation > phosphoglucan, water dikinase (PWD)
Species: Daucus carota
Database: MapMan bin assignment (PLAZA 5.0)
Identifier: 3.2.3.1.2
Parent bin: Carbohydrate metabolism > starch metabolism > degradation > phosphorylation

Genes assigned to this bin (1):
- DCAR_027478
